Monobactam biosynthesis - Thermotoga petrophila RKU-10
KEGG pathway tnp00261
Organism: Thermotoga petrophila RKU-10 (Prokaryotes > Bacteria > Thermotogota > Thermotoga)
The steps and any description are KEGG's general ones. This genome's genes are matched to them by orthology.
Class: Metabolism > Biosynthesis of other secondary metabolites

Reactions
* L-Aspartate => 4-Phospho-L-aspartate. ATP + L-Aspartate <=> ADP + 4-Phospho-L-aspartate (R00480, EC 2.7.2.4). Catalysed by aspartate kinase: Tnap_1291; bifunctional aspartokinase / homoserine dehydrogenase 1: Tnap_0327.
* Pyruvate + L-Aspartate 4-semialdehyde => (2S,4S)-4-Hydroxy-2,3,4,5-tetrahydrodipicolinate. L-Aspartate 4-semialdehyde + Pyruvate <=> (2S,4S)-4-Hydroxy-2,3,4,5-tetrahydrodipicolinate + H2O (R10147, EC 4.3.3.7). Catalysed by 4-hydroxy-tetrahydrodipicolinate synthase: Tnap_1288.
* (2S,4S)-4-Hydroxy-2,3,4,5-tetrahydrodipicolinate => 2,3,4,5-Tetrahydrodipicolinate. 2,3,4,5-Tetrahydrodipicolinate + NAD+ + H2O <=> (2S,4S)-4-Hydroxy-2,3,4,5-tetrahydrodipicolinate + NADH + H+ (R04198, EC 1.17.1.8). Catalysed by 4-hydroxy-tetrahydrodipicolinate reductase: Tnap_1289.
* (2S,4S)-4-Hydroxy-2,3,4,5-tetrahydrodipicolinate => 2,3,4,5-Tetrahydrodipicolinate. 2,3,4,5-Tetrahydrodipicolinate + NADP+ + H2O <=> (2S,4S)-4-Hydroxy-2,3,4,5-tetrahydrodipicolinate + NADPH + H+ (R04199, EC 1.17.1.8). Catalysed by 4-hydroxy-tetrahydrodipicolinate reductase: Tnap_1289.

Other genes on the map
* Tnap_1286: aspartate-semialdehyde dehydrogenase [K00133; EC 1.2.1.11]
